UMP biosynthesis via salvage pathway in Aspergillus sclerotiicarbonarius CBS 121057

Class: Pyrimidine metabolism. Proteins placed by automatic annotation (unreviewed entries).

Sub-pathway: UMP from uridine
Step 1 of 1: uridine/cytidine kinase (EC 2.7.1.48). Genes: BO78DRAFT_400988 (A0A319E0I4)
  cytidine + ATP = CMP + ADP + H(+) [RHEA:24674]
  uridine + ATP = UMP + ADP + H(+) [RHEA:16825]
